Kingella kingae URMC_2412A945
=============================

Carbohydrate-active enzymes of this genome, by CAZy family (locus or protein name [GenBank protein]).
Taxonomy ID: 504
Lineage: cellular organisms; Bacteria; Pseudomonadati; Pseudomonadota; Betaproteobacteria; Neisseriales; Neisseriaceae; Kingella
Glycoside Hydrolases (GH) in 10 proteins; GlycosylTransferases (GT) in 29 proteins; Carbohydrate Esterases (CE) in 1 proteins; Carbohydrate-Binding Modules (CBM) in 4 proteins

GH3
  ACNR0F_06940 (NagZ) [XPL28148.1]
GH23
  ACNR0F_06000 [XPL27990.1]
  ACNR0F_04235 [XPL29561.1]
  ACNR0F_04840 [XPL29670.1]
GH24
  ACNR0F_05455 [XPL27893.1]
GH65
  ACNR0F_06710 [XPL28110.1]
GH102
  ACNR0F_09730 [XPL28615.1]
GH103
  ACNR0F_01430 (MltB) [XPL29783.1]
GH108
  ACNR0F_01765 [XPL29119.1]
GHnc
  ACNR0F_05100 [XPL29718.1]
GT2
  ACNR0F_01925 [XPL29149.1]
  ACNR0F_04205 [XPL29555.1]
  ACNR0F_03905 [XPL29501.1]
  ACNR0F_04145 [XPL29543.1]
  ACNR0F_03325 [XPL29402.1]
  ACNR0F_06595 [XPL28089.1]
  ACNR0F_07855 [XPL28307.1]
  ACNR0F_02605 [XPL29269.1]
GT4
  ACNR0F_04210 [XPL29556.1]
  ACNR0F_06590 [XPL28088.1]
GT9
  ACNR0F_09050 (WaaC) [XPL28511.1]
  ACNR0F_00560 (WaaF) [XPL28915.1]
GT19
  ACNR0F_09255 (LpxB) [XPL28543.1]
GT25
  ACNR0F_04215 (fragment) [XPL29557.1]
  ACNR0F_04220 (fragment) [XPL29558.1]
GT28
  ACNR0F_05350 (MurG) [XPL29757.1]
GT30
  ACNR0F_08700 (WaaA) [XPL28454.1]
GT41
  ACNR0F_10090 [XPL28674.1]
GT51
  ACNR0F_06195 (MtgA) [XPL28024.1]
  ACNR0F_02305 [XPL29214.1]
GT52
  ACNR0F_01920 [XPL29148.1]
GT104
  ACNR0F_00110 (EarP) [XPL28832.1]
GT107+GT107
  ACNR0F_10545 (fragment) [XPL29855.1]
GT111
  ACNR0F_04190 [XPL29552.1]
GT119
  ACNR0F_05345 (FtsW) [XPL29756.1]
GTnc
  ACNR0F_09950 [XPL28654.1]
  ACNR0F_06350 (PseG) [XPL28045.1]
  ACNR0F_07625 [XPL28269.1]
  ACNR0F_07055 (fragment) [XPL28169.1]
CE11
  ACNR0F_09555 (LpxC) [XPL28588.1]
CBM50
  ACNR0F_02160 [XPL29190.1]
  ACNR0F_04810 [XPL29664.1]
CBM50+CBM50
  ACNR0F_05995 [XPL27989.1]
  ACNR0F_07795 [XPL28297.1]